Pyridoxal 5'-phosphate biosynthesis in Staphylococcus lloydii

Class: Cofactor biosynthesis. Proteins placed by automatic annotation (unreviewed entries).

Member: pyridoxal 5'-phosphate synthase (glutamine hydrolyzing) (EC 4.3.3.6). Genes: pdxS (ISP08_11260, A0A7T1AZG1)
  aldehydo-D-ribose 5-phosphate + D-glyceraldehyde 3-phosphate + L-glutamine = pyridoxal 5'-phosphate + L-glutamate + phosphate + 3 H2O + H(+) [RHEA:31507]
Member: pyridoxal 5'-phosphate synthase (glutamine hydrolyzing) (EC 4.3.3.6); glutaminase (EC 3.5.1.2). Genes: pdxT (ISP08_11255, A0A7T1AZD4)
  aldehydo-D-ribose 5-phosphate + D-glyceraldehyde 3-phosphate + L-glutamine = pyridoxal 5'-phosphate + L-glutamate + phosphate + 3 H2O + H(+) [RHEA:31507]
  L-glutamine + H2O = L-glutamate + NH4(+) [RHEA:15889]
